Organism: Tripterygium wilfordii
Source: MapMan bin assignment (PLAZA 5.0)

Genes assigned to this bin (1):
- TWI38G0783

MapMan bin: Vesicle trafficking > endocytic trafficking > ESCRT-mediated sorting > ESCRT-II complex > component VPS22
Identifier: 22.4.1.2.1
Parent bin: Vesicle trafficking > endocytic trafficking > ESCRT-mediated sorting > ESCRT-II complex
